AGORA2 Schaalia hyovaginalis BSM 389 WT 23D: Transport, extracellular
Organism: Schaalia hyovaginalis BSM 389 WT 23D
128 reactions and 77 genes.

- (S)-propane-1,2-diol [extracellular space] <=> (S)-propane-1,2-diol [cytosol]. S-Propane-1,2-diol facilitated transport, no gene assigned.
- L-arabinitol [extracellular space] + H+ [extracellular space] <=> L-arabinitol [cytosol] + H+ [cytosol]. L-Arabitol Transport in via Proton Symporter, no gene assigned.
- N-acetyl-D-glucosamine [extracellular space] + H+ [extracellular space] => N-acetyl-D-glucosamine [cytosol] + H+ [cytosol]. N-acetylglucosamine transport via proton symport irreversible, no gene assigned.
- N-acetyl-D-glucosamine [extracellular space] + Phosphoenolpyruvate [cytosol] => N-acetyl-D-glucosamine 6-phosphate(2-) [cytosol] + Pyruvate [cytosol]. N-Acetyl-D-glucosamine transport via PEP:Pyr PTS (EC 2.7.1.69), encoded by Schaalia_hyovaginalis_BSM_389_WT_23D.RAST.CDS.248.
- Acetate [extracellular space] <=> Acetate [cytosol]. acetate transporter, no gene assigned.
- L-alanyl-L-aspartate [extracellular space] + ATP [cytosol] + H2O [cytosol] => ADP [cytosol] + L-alanyl-L-aspartate [cytosol] + H+ [cytosol] + phosphate [cytosol]. L-alanyl-L-aspartate transport via ABC system, encoded by Schaalia_hyovaginalis_BSM_389_WT_23D.RAST.CDS.65 or Schaalia_hyovaginalis_BSM_389_WT_23D.RAST.CDS.1064 or Schaalia_hyovaginalis_BSM_389_WT_23D.RAST.CDS.1063 or Schaalia_hyovaginalis_BSM_389_WT_23D.RAST.CDS.311 or Schaalia_hyovaginalis_BSM_389_WT_23D.RAST.CDS.1066.
- L-alanyl-L-glutamine [extracellular space] + ATP [cytosol] + H2O [cytosol] => ADP [cytosol] + L-alanyl-L-glutamine [cytosol] + H+ [cytosol] + phosphate [cytosol]. L-alanyl-L-glutamine transport via ABC system, encoded by Schaalia_hyovaginalis_BSM_389_WT_23D.RAST.CDS.65 or Schaalia_hyovaginalis_BSM_389_WT_23D.RAST.CDS.1064 or Schaalia_hyovaginalis_BSM_389_WT_23D.RAST.CDS.1063 or Schaalia_hyovaginalis_BSM_389_WT_23D.RAST.CDS.311 or Schaalia_hyovaginalis_BSM_389_WT_23D.RAST.CDS.1066.
- L-alanyl-L-glutamate [extracellular space] + ATP [cytosol] + H2O [cytosol] => ADP [cytosol] + L-alanyl-L-glutamate [cytosol] + H+ [cytosol] + phosphate [cytosol]. L-alanyl-L-glutamate transport via ABC system, encoded by Schaalia_hyovaginalis_BSM_389_WT_23D.RAST.CDS.65 or Schaalia_hyovaginalis_BSM_389_WT_23D.RAST.CDS.1064 or Schaalia_hyovaginalis_BSM_389_WT_23D.RAST.CDS.1063 or Schaalia_hyovaginalis_BSM_389_WT_23D.RAST.CDS.311 or Schaalia_hyovaginalis_BSM_389_WT_23D.RAST.CDS.1066.
- L-alanylglycine [extracellular space] + ATP [cytosol] + H2O [cytosol] => ADP [cytosol] + L-alanylglycine [cytosol] + H+ [cytosol] + phosphate [cytosol]. L-alanylglycine transport via ABC system, encoded by Schaalia_hyovaginalis_BSM_389_WT_23D.RAST.CDS.65 or Schaalia_hyovaginalis_BSM_389_WT_23D.RAST.CDS.1064 or Schaalia_hyovaginalis_BSM_389_WT_23D.RAST.CDS.1063 or Schaalia_hyovaginalis_BSM_389_WT_23D.RAST.CDS.311 or Schaalia_hyovaginalis_BSM_389_WT_23D.RAST.CDS.1066.
- L-alanyl-L-histidine [extracellular space] + ATP [cytosol] + H2O [cytosol] => ADP [cytosol] + L-alanyl-L-histidine [cytosol] + H+ [cytosol] + phosphate [cytosol]. L-alanyl-L-histidine transport via ABC system, encoded by Schaalia_hyovaginalis_BSM_389_WT_23D.RAST.CDS.65 or Schaalia_hyovaginalis_BSM_389_WT_23D.RAST.CDS.1064 or Schaalia_hyovaginalis_BSM_389_WT_23D.RAST.CDS.1063 or Schaalia_hyovaginalis_BSM_389_WT_23D.RAST.CDS.311 or Schaalia_hyovaginalis_BSM_389_WT_23D.RAST.CDS.1066.
- L-alanyl-L-leucine [extracellular space] + ATP [cytosol] + H2O [cytosol] => ADP [cytosol] + L-alanyl-L-leucine [cytosol] + H+ [cytosol] + phosphate [cytosol]. L-alanyl-L-leucine transport via ABC system, encoded by Schaalia_hyovaginalis_BSM_389_WT_23D.RAST.CDS.65 or Schaalia_hyovaginalis_BSM_389_WT_23D.RAST.CDS.1064 or Schaalia_hyovaginalis_BSM_389_WT_23D.RAST.CDS.1063 or Schaalia_hyovaginalis_BSM_389_WT_23D.RAST.CDS.311 or Schaalia_hyovaginalis_BSM_389_WT_23D.RAST.CDS.1066.
- L-alanyl-L-threonine [extracellular space] + ATP [cytosol] + H2O [cytosol] => ADP [cytosol] + L-alanyl-L-threonine [cytosol] + H+ [cytosol] + phosphate [cytosol]. L-alanyl-L-threonine transport via ABC system, encoded by Schaalia_hyovaginalis_BSM_389_WT_23D.RAST.CDS.65 or Schaalia_hyovaginalis_BSM_389_WT_23D.RAST.CDS.1064 or Schaalia_hyovaginalis_BSM_389_WT_23D.RAST.CDS.1063 or Schaalia_hyovaginalis_BSM_389_WT_23D.RAST.CDS.311 or Schaalia_hyovaginalis_BSM_389_WT_23D.RAST.CDS.1066.
- L-alanine [extracellular space] + Sodium [extracellular space] <=> L-alanine [cytosol] + Sodium [cytosol]. Alanine-Sodium symporter, encoded by Schaalia_hyovaginalis_BSM_389_WT_23D.RAST.CDS.6 or Schaalia_hyovaginalis_BSM_389_WT_23D.RAST.CDS.1153.
- Allantoin [extracellular space] + H+ [extracellular space] <=> Allantoin [cytosol] + H+ [cytosol]. Allatoin transport in via proton symport, encoded by Schaalia_hyovaginalis_BSM_389_WT_23D.RAST.CDS.1156.
- Arbutin [extracellular space] + Phosphoenolpyruvate [cytosol] => Arbutin 6-phosphate [cytosol] + Pyruvate [cytosol]. arbutin transport via PEP:Pyr PTS, encoded by Schaalia_hyovaginalis_BSM_389_WT_23D.RAST.CDS.1933 and Schaalia_hyovaginalis_BSM_389_WT_23D.RAST.CDS.248 and Schaalia_hyovaginalis_BSM_389_WT_23D.RAST.CDS.1933 and Schaalia_hyovaginalis_BSM_389_WT_23D.RAST.CDS.1933.
- D-Arabinose [extracellular space] + ATP [cytosol] + H2O [cytosol] => ADP [cytosol] + D-Arabinose [cytosol] + H+ [cytosol] + phosphate [cytosol]. L-arabinose transport via ABC system, no gene assigned.
- L-arabinose [extracellular space] + ATP [cytosol] + H2O [cytosol] => ADP [cytosol] + L-arabinose [cytosol] + H+ [cytosol] + phosphate [cytosol]. L-arabinose transport via ABC system (EC 3.6.3.17), encoded by ((Schaalia_hyovaginalis_BSM_389_WT_23D.RAST.CDS.1825 or Schaalia_hyovaginalis_BSM_389_WT_23D.RAST.CDS.200) and (Schaalia_hyovaginalis_BSM_389_WT_23D.RAST.CDS.476 or Schaalia_hyovaginalis_BSM_389_WT_23D.RAST.CDS.1826)) or (Schaalia_hyovaginalis_BSM_389_WT_23D.RAST.CDS.1129 or Schaalia_hyovaginalis_BSM_389_WT_23D.RAST.CDS.1054) or (Schaalia_hyovaginalis_BSM_389_WT_23D.RAST.CDS.1055 or Schaalia_hyovaginalis_BSM_389_WT_23D.RAST.CDS.1127) or (Schaalia_hyovaginalis_BSM_389_WT_23D.RAST.CDS.1133 or Schaalia_hyovaginalis_BSM_389_WT_23D.RAST.CDS.1128 or Schaalia_hyovaginalis_BSM_389_WT_23D.RAST.CDS.1056).
- ATP [cytosol] + Biotin [extracellular space] + H2O [cytosol] => ADP [cytosol] + Biotin [cytosol] + H+ [cytosol] + phosphate [cytosol]. Biotin transport via ABC system, encoded by Schaalia_hyovaginalis_BSM_389_WT_23D.RAST.CDS.266.
- calcium(2+) [extracellular space] + H+ [cytosol] => calcium(2+) [cytosol] + H+ [extracellular space]. Calcium transport via proton antiport, irreversible, no gene assigned.
- ATP [cytosol] + Cadmium [cytosol] + H2O [cytosol] => ADP [cytosol] + Cadmium [extracellular space] + H+ [cytosol] + phosphate [cytosol]. cadmium transport out via ABC system (EC 3.6.3.3, 3.6.3.46), encoded by Schaalia_hyovaginalis_BSM_389_WT_23D.RAST.CDS.529.
- Cadmium [cytosol] + H+ [extracellular space] + potassium [extracellular space] <=> Cadmium [extracellular space] + H+ [cytosol] + potassium [cytosol]. cadmium transport out via antiport, reversible, encoded by Schaalia_hyovaginalis_BSM_389_WT_23D.RAST.CDS.970.
- potassium [extracellular space] <=> potassium [cytosol]. potassium transport via uniport reversible (facilitated diffusion), no gene assigned.
- H+ [extracellular space] + potassium [cytosol] => H+ [cytosol] + potassium [extracellular space]. potassium proton antiporter irreversible, encoded by Schaalia_hyovaginalis_BSM_389_WT_23D.RAST.CDS.106 or (Schaalia_hyovaginalis_BSM_389_WT_23D.RAST.CDS.107 or Schaalia_hyovaginalis_BSM_389_WT_23D.RAST.CDS.1895 or Schaalia_hyovaginalis_BSM_389_WT_23D.RAST.CDS.1894).
- H+ [extracellular space] + potassium [extracellular space] + Zinc [cytosol] <=> H+ [cytosol] + potassium [cytosol] + Zinc [extracellular space]. Zinc transport out via antiport, encoded by Schaalia_hyovaginalis_BSM_389_WT_23D.RAST.CDS.970.
- ATP [cytosol] + H2O [cytosol] + Zinc [extracellular space] => ADP [cytosol] + H+ [cytosol] + phosphate [cytosol] + Zinc [cytosol]. zinc transport via ABC system (EC 3.6.3.5), encoded by Schaalia_hyovaginalis_BSM_389_WT_23D.RAST.CDS.1845 and (Schaalia_hyovaginalis_BSM_389_WT_23D.RAST.CDS.1597 or Schaalia_hyovaginalis_BSM_389_WT_23D.RAST.CDS.1847 or Schaalia_hyovaginalis_BSM_389_WT_23D.RAST.CDS.227) and Schaalia_hyovaginalis_BSM_389_WT_23D.RAST.CDS.1846.
- ATP [cytosol] + L-cysteinylglycine [extracellular space] + H2O [cytosol] => ADP [cytosol] + L-cysteinylglycine [cytosol] + H+ [cytosol] + phosphate [cytosol]. L-cysteinylglycine transport via ABC system, encoded by Schaalia_hyovaginalis_BSM_389_WT_23D.RAST.CDS.65 or Schaalia_hyovaginalis_BSM_389_WT_23D.RAST.CDS.1064 or Schaalia_hyovaginalis_BSM_389_WT_23D.RAST.CDS.1063 or Schaalia_hyovaginalis_BSM_389_WT_23D.RAST.CDS.311 or Schaalia_hyovaginalis_BSM_389_WT_23D.RAST.CDS.1066.
- Choline [extracellular space] + H+ [extracellular space] <=> Choline [cytosol] + H+ [cytosol]. choline transport via proton symport, reversible, encoded by Schaalia_hyovaginalis_BSM_389_WT_23D.RAST.CDS.309.
- CO2 [extracellular space] <=> CO2 [cytosol]. CO2 Transporter via Diffusion, no gene assigned.
- Co2+ [cytosol] <=> Co2+ [extracellular space]. cobalt transport in/out via permease (no H+), encoded by Schaalia_hyovaginalis_BSM_389_WT_23D.RAST.CDS.1637.
- cytosine [extracellular space] + H+ [extracellular space] => cytosine [cytosol] + H+ [cytosol]. cytosine transport in via proton symport, encoded by Schaalia_hyovaginalis_BSM_389_WT_23D.RAST.CDS.1156.
- D-alanine [extracellular space] + H+ [extracellular space] <=> D-alanine [cytosol] + H+ [cytosol]. D-Alanine Transport via Proton Symport, encoded by Schaalia_hyovaginalis_BSM_389_WT_23D.RAST.CDS.513 or Schaalia_hyovaginalis_BSM_389_WT_23D.RAST.CDS.513.
- ATP [cytosol] + Dextrin [extracellular space] + H2O [cytosol] => ADP [cytosol] + Dextrin [cytosol] + H+ [cytosol] + phosphate [cytosol]. Dextrin uptake via ABC transporter, no gene assigned.
- ATP [cytosol] + 2-deoxy-D-ribose [extracellular space] + H2O [cytosol] => ADP [cytosol] + 2-deoxy-D-ribose [cytosol] + H+ [cytosol] + phosphate [cytosol]. Deoxyribose transport via ABC system, encoded by (Schaalia_hyovaginalis_BSM_389_WT_23D.RAST.CDS.464 or Schaalia_hyovaginalis_BSM_389_WT_23D.RAST.CDS.35) and (Schaalia_hyovaginalis_BSM_389_WT_23D.RAST.CDS.34 or Schaalia_hyovaginalis_BSM_389_WT_23D.RAST.CDS.924).
- H+ [extracellular space] + D-serine [extracellular space] <=> H+ [cytosol] + D-serine [cytosol]. d_Serine transport via proton symport, encoded by Schaalia_hyovaginalis_BSM_389_WT_23D.RAST.CDS.513.
- H+ [extracellular space] + D-lactate [extracellular space] <=> H+ [cytosol] + D-lactate [cytosol]. D-Lactate Transport via Proton Symport, no gene assigned.
- ATP [cytosol] + Fe2+ [extracellular space] + H2O [cytosol] => ADP [cytosol] + Fe2+ [cytosol] + H+ [cytosol] + phosphate [cytosol]. iron (II) transport via ABC system, encoded by Schaalia_hyovaginalis_BSM_389_WT_23D.RAST.CDS.137.
- ATP [cytosol] + Fe3+ [extracellular space] + H2O [cytosol] => ADP [cytosol] + Fe3+ [cytosol] + H+ [cytosol] + phosphate [cytosol]. iron (III) transport via ABC system (EC 3.6.3.30), no gene assigned.
- Folate [extracellular space] + H+ [extracellular space] <=> Folate [cytosol] + H+ [cytosol]. Folate Transport via Proton Symport, no gene assigned.
- Formate [extracellular space] + H+ [extracellular space] <=> Formate [cytosol] + H+ [cytosol]. formate transport in via proton symport, encoded by Schaalia_hyovaginalis_BSM_389_WT_23D.RAST.CDS.1172.
- D-Fructose [extracellular space] + Phosphoenolpyruvate [cytosol] => D-Fructose 1-phosphate [cytosol] + Pyruvate [cytosol]. D-fructose transport via PEP:Pyr PTS, encoded by Schaalia_hyovaginalis_BSM_389_WT_23D.RAST.CDS.248.
- 2 L-fucose [extracellular space] + H+ [extracellular space] <=> 2 L-fucose [cytosol] + H+ [cytosol]. L-fucose transport via proton symport (2 per proton), no gene assigned.
- Fumarate [extracellular space] + H+ [extracellular space] => Fumarate [cytosol] + H+ [cytosol]. fumarate irreversible transport via symport, no gene assigned.
- galactitol [extracellular space] + Phosphoenolpyruvate [cytosol] => Galactitol 1-phosphate [cytosol] + Pyruvate [cytosol]. Galactitol transport via PEP:Pyr PTS, encoded by Schaalia_hyovaginalis_BSM_389_WT_23D.RAST.CDS.248.
- ATP [cytosol] + D-Galactose [extracellular space] + H2O [cytosol] => ADP [cytosol] + D-Galactose [cytosol] + H+ [cytosol] + phosphate [cytosol]. D-galactose transport via ABC system (EC 3.6.3.17), no gene assigned.
- D-Glucosamine [extracellular space] + Phosphoenolpyruvate [cytosol] => D-Glucosamine 6-phosphate [cytosol] + Pyruvate [cytosol]. D-glucosamine transport via PEP:Pyr PTS, encoded by Schaalia_hyovaginalis_BSM_389_WT_23D.RAST.CDS.248.
- glycolaldehyde [extracellular space] <=> glycolaldehyde [cytosol]. Glycoaldehydye reversible transport, no gene assigned.
- ATP [cytosol] + D-glucose [extracellular space] + H2O [cytosol] => ADP [cytosol] + D-glucose [cytosol] + H+ [cytosol] + phosphate [cytosol]. D-glucose transport via ABC system (EC 3.6.3.17), encoded by (Schaalia_hyovaginalis_BSM_389_WT_23D.RAST.CDS.1826 or Schaalia_hyovaginalis_BSM_389_WT_23D.RAST.CDS.476) and (Schaalia_hyovaginalis_BSM_389_WT_23D.RAST.CDS.1825 or Schaalia_hyovaginalis_BSM_389_WT_23D.RAST.CDS.200).
- D-glucose [extracellular space] + Phosphoenolpyruvate [cytosol] => D-Glucose 6-phosphate [cytosol] + Pyruvate [cytosol]. D-glucose transport via PEP:Pyr PTS, encoded by Schaalia_hyovaginalis_BSM_389_WT_23D.RAST.CDS.248.
- L-glutamate [extracellular space] + H+ [extracellular space] <=> L-glutamate [cytosol] + H+ [cytosol]. L-glutamate transport via proton symport, reversible, encoded by Schaalia_hyovaginalis_BSM_389_WT_23D.RAST.CDS.945.
- ATP [cytosol] + Glycyl-L-asparagine [extracellular space] + H2O [cytosol] => ADP [cytosol] + Glycyl-L-asparagine [cytosol] + H+ [cytosol] + phosphate [cytosol]. Glycyl-L-asparagine transport via ABC system, encoded by Schaalia_hyovaginalis_BSM_389_WT_23D.RAST.CDS.65 or Schaalia_hyovaginalis_BSM_389_WT_23D.RAST.CDS.1064 or Schaalia_hyovaginalis_BSM_389_WT_23D.RAST.CDS.1063 or Schaalia_hyovaginalis_BSM_389_WT_23D.RAST.CDS.311 or Schaalia_hyovaginalis_BSM_389_WT_23D.RAST.CDS.1066.
- ATP [cytosol] + Glycyl-L-aspartate [extracellular space] + H2O [cytosol] => ADP [cytosol] + Glycyl-L-aspartate [cytosol] + H+ [cytosol] + phosphate [cytosol]. Glycyl-L-aspartate transport via ABC system, encoded by Schaalia_hyovaginalis_BSM_389_WT_23D.RAST.CDS.65 or Schaalia_hyovaginalis_BSM_389_WT_23D.RAST.CDS.1064 or Schaalia_hyovaginalis_BSM_389_WT_23D.RAST.CDS.1063 or Schaalia_hyovaginalis_BSM_389_WT_23D.RAST.CDS.311 or Schaalia_hyovaginalis_BSM_389_WT_23D.RAST.CDS.1066.
- ATP [cytosol] + glycine betaine [extracellular space] + H2O [cytosol] => ADP [cytosol] + glycine betaine [cytosol] + H+ [cytosol] + phosphate [cytosol]. Glycine betaine transport via ABC system, encoded by Schaalia_hyovaginalis_BSM_389_WT_23D.RAST.CDS.305 or Schaalia_hyovaginalis_BSM_389_WT_23D.RAST.CDS.308 or Schaalia_hyovaginalis_BSM_389_WT_23D.RAST.CDS.307.
- ATP [cytosol] + Glycerol 3-phosphate [extracellular space] + H2O [cytosol] => ADP [cytosol] + Glycerol 3-phosphate [cytosol] + H+ [cytosol] + phosphate [cytosol]. sn-Glycerol 3-phosphate transport via ABC system (EC 3.6.3.20), encoded by Schaalia_hyovaginalis_BSM_389_WT_23D.RAST.CDS.744.
- ATP [cytosol] + Gly-Cys [extracellular space] + H2O [cytosol] => ADP [cytosol] + Gly-Cys [cytosol] + H+ [cytosol] + phosphate [cytosol]. Gly-Cys ABC transporter, encoded by Schaalia_hyovaginalis_BSM_389_WT_23D.RAST.CDS.65 or Schaalia_hyovaginalis_BSM_389_WT_23D.RAST.CDS.1064 or Schaalia_hyovaginalis_BSM_389_WT_23D.RAST.CDS.1063 or Schaalia_hyovaginalis_BSM_389_WT_23D.RAST.CDS.311 or Schaalia_hyovaginalis_BSM_389_WT_23D.RAST.CDS.1066.
- Glycerol [cytosol] <=> Glycerol [extracellular space]. Glycerol Transport via Channel, encoded by Schaalia_hyovaginalis_BSM_389_WT_23D.RAST.CDS.1013 or Schaalia_hyovaginalis_BSM_389_WT_23D.RAST.CDS.780.
- ATP [cytosol] + Glycyl-L-glutamine [extracellular space] + H2O [cytosol] => ADP [cytosol] + Glycyl-L-glutamine [cytosol] + H+ [cytosol] + phosphate [cytosol]. Glycyl-L-glutamine transport via ABC system, encoded by Schaalia_hyovaginalis_BSM_389_WT_23D.RAST.CDS.65 or Schaalia_hyovaginalis_BSM_389_WT_23D.RAST.CDS.1064 or Schaalia_hyovaginalis_BSM_389_WT_23D.RAST.CDS.1063 or Schaalia_hyovaginalis_BSM_389_WT_23D.RAST.CDS.311 or Schaalia_hyovaginalis_BSM_389_WT_23D.RAST.CDS.1066.
- ATP [cytosol] + Glycyl-L-glutamate [extracellular space] + H2O [cytosol] => ADP [cytosol] + Glycyl-L-glutamate [cytosol] + H+ [cytosol] + phosphate [cytosol]. Glycyl-L-glutamate transport via ABC system, encoded by Schaalia_hyovaginalis_BSM_389_WT_23D.RAST.CDS.65 or Schaalia_hyovaginalis_BSM_389_WT_23D.RAST.CDS.1064 or Schaalia_hyovaginalis_BSM_389_WT_23D.RAST.CDS.1063 or Schaalia_hyovaginalis_BSM_389_WT_23D.RAST.CDS.311 or Schaalia_hyovaginalis_BSM_389_WT_23D.RAST.CDS.1066.
- Glycylleucine [extracellular space] + H+ [extracellular space] => Glycylleucine [cytosol] + H+ [cytosol]. Transport of Glycylleucine by the Apical Pept1 Amino Acid Transporters, encoded by Schaalia_hyovaginalis_BSM_389_WT_23D.RAST.CDS.65 or Schaalia_hyovaginalis_BSM_389_WT_23D.RAST.CDS.1064 or Schaalia_hyovaginalis_BSM_389_WT_23D.RAST.CDS.1063 or Schaalia_hyovaginalis_BSM_389_WT_23D.RAST.CDS.311 or Schaalia_hyovaginalis_BSM_389_WT_23D.RAST.CDS.1066.
- ATP [cytosol] + Glycyl-L-methionine [extracellular space] + H2O [cytosol] => ADP [cytosol] + Glycyl-L-methionine [cytosol] + H+ [cytosol] + phosphate [cytosol]. Glycyl-L-methionine transport via ABC system, encoded by Schaalia_hyovaginalis_BSM_389_WT_23D.RAST.CDS.65 or Schaalia_hyovaginalis_BSM_389_WT_23D.RAST.CDS.1064 or Schaalia_hyovaginalis_BSM_389_WT_23D.RAST.CDS.1063 or Schaalia_hyovaginalis_BSM_389_WT_23D.RAST.CDS.311 or Schaalia_hyovaginalis_BSM_389_WT_23D.RAST.CDS.1066.
- ATP [cytosol] + Glycylphenylalanine [extracellular space] + H2O [cytosol] => ADP [cytosol] + Glycylphenylalanine [cytosol] + H+ [cytosol] + phosphate [cytosol]. Glycyl-L-phenylalanine transport via ABC system, encoded by Schaalia_hyovaginalis_BSM_389_WT_23D.RAST.CDS.65 or Schaalia_hyovaginalis_BSM_389_WT_23D.RAST.CDS.1064 or Schaalia_hyovaginalis_BSM_389_WT_23D.RAST.CDS.1063 or Schaalia_hyovaginalis_BSM_389_WT_23D.RAST.CDS.311 or Schaalia_hyovaginalis_BSM_389_WT_23D.RAST.CDS.1066.
- ATP [cytosol] + Glycylproline [extracellular space] + H2O [cytosol] => ADP [cytosol] + Glycylproline [cytosol] + H+ [cytosol] + phosphate [cytosol]. Glycyl-L-proline transport via ABC system, encoded by Schaalia_hyovaginalis_BSM_389_WT_23D.RAST.CDS.65 or Schaalia_hyovaginalis_BSM_389_WT_23D.RAST.CDS.1064 or Schaalia_hyovaginalis_BSM_389_WT_23D.RAST.CDS.1063 or Schaalia_hyovaginalis_BSM_389_WT_23D.RAST.CDS.311 or Schaalia_hyovaginalis_BSM_389_WT_23D.RAST.CDS.1066.
- ATP [cytosol] + Glycyl-L-tyrosine [extracellular space] + H2O [cytosol] => ADP [cytosol] + Glycyl-L-tyrosine [cytosol] + H+ [cytosol] + phosphate [cytosol]. Glycyl-L-tyrosine transport via ABC system, encoded by Schaalia_hyovaginalis_BSM_389_WT_23D.RAST.CDS.65 or Schaalia_hyovaginalis_BSM_389_WT_23D.RAST.CDS.1064 or Schaalia_hyovaginalis_BSM_389_WT_23D.RAST.CDS.1063 or Schaalia_hyovaginalis_BSM_389_WT_23D.RAST.CDS.311 or Schaalia_hyovaginalis_BSM_389_WT_23D.RAST.CDS.1066.
- Glycine [extracellular space] + H+ [extracellular space] <=> Glycine [cytosol] + H+ [cytosol]. Glycine Reversible Transport via Proton Symport, encoded by Schaalia_hyovaginalis_BSM_389_WT_23D.RAST.CDS.513.
- H2O [extracellular space] <=> H2O [cytosol]. H2O Transport via Diffusion, no gene assigned.
- ATP [cytosol] + H2O [cytosol] + Protoheme [extracellular space] => ADP [cytosol] + H+ [cytosol] + Protoheme [cytosol] + phosphate [cytosol]. Heme transport via ABC system (EC 3.6.3.41), no gene assigned.
- ATP [cytosol] + H2O [cytosol] + Hg2+ [cytosol] => ADP [cytosol] + H+ [cytosol] + Hg2+ [extracellular space] + phosphate [cytosol]. Mercury (Hg+2) ABC transporter, encoded by Schaalia_hyovaginalis_BSM_389_WT_23D.RAST.CDS.529.
- Hypoxanthine [extracellular space] <=> Hypoxanthine [cytosol]. Hypoxanthine Transport, encoded by Schaalia_hyovaginalis_BSM_389_WT_23D.RAST.CDS.788.
- H+ [extracellular space] + myo-inositol [extracellular space] <=> H+ [cytosol] + myo-inositol [cytosol]. Transport of Inositol via Proton Symport (EC 2.6.1.42), encoded by Schaalia_hyovaginalis_BSM_389_WT_23D.RAST.CDS.495.
- H+ [extracellular space] + L-leucine [extracellular space] <=> H+ [cytosol] + L-leucine [cytosol]. L-leucine reversible transport via proton symport, no gene assigned.
- H+ [extracellular space] + L-lactate [extracellular space] <=> H+ [cytosol] + L-lactate [cytosol]. L-Lactate Reversible Transport via Proton Symport, encoded by Schaalia_hyovaginalis_BSM_389_WT_23D.RAST.CDS.152.
- ATP [cytosol] + H2O [cytosol] + Maltohexaose [extracellular space] => ADP [cytosol] + H+ [cytosol] + Maltohexaose [cytosol] + phosphate [cytosol]. maltohexaose transport via ABC system, encoded by Schaalia_hyovaginalis_BSM_389_WT_23D.RAST.CDS.475.
- ATP [cytosol] + H2O [cytosol] + maltotriose [extracellular space] => ADP [cytosol] + H+ [cytosol] + maltotriose [cytosol] + phosphate [cytosol]. Maltotriose transport via ABC system (EC 3.6.3), encoded by Schaalia_hyovaginalis_BSM_389_WT_23D.RAST.CDS.475.
- ATP [cytosol] + H2O [cytosol] + Maltose [extracellular space] => ADP [cytosol] + H+ [cytosol] + Maltose [cytosol] + phosphate [cytosol]. maltose transport via ABC system (EC 3.6.3.19), encoded by ((Schaalia_hyovaginalis_BSM_389_WT_23D.RAST.CDS.200 or Schaalia_hyovaginalis_BSM_389_WT_23D.RAST.CDS.1825) and (Schaalia_hyovaginalis_BSM_389_WT_23D.RAST.CDS.476 or Schaalia_hyovaginalis_BSM_389_WT_23D.RAST.CDS.1826)) or Schaalia_hyovaginalis_BSM_389_WT_23D.RAST.CDS.475.
- Maltose [extracellular space] + Phosphoenolpyruvate [cytosol] => Maltose 6-phosphate [cytosol] + Pyruvate [cytosol]. maltose transport via PEP:Pyr PTS, encoded by Schaalia_hyovaginalis_BSM_389_WT_23D.RAST.CDS.248.
- ATP [cytosol] + H2O [cytosol] + mannotriose (beta-1,4) [extracellular space] => ADP [cytosol] + H+ [cytosol] + mannotriose (beta-1,4) [cytosol] + phosphate [cytosol]. mannotriose transport via ABC transporter, no gene assigned.
- ATP [cytosol] + H2O [cytosol] + D-Mannose [extracellular space] => ADP [cytosol] + H+ [cytosol] + D-Mannose [cytosol] + phosphate [cytosol]. mannose transport via ABC transporter, no gene assigned.
- D-Mannose [extracellular space] + Phosphoenolpyruvate [cytosol] => D-Mannose 6-phosphate [cytosol] + Pyruvate [cytosol]. D-mannose transport via PEP:Pyr PTS, encoded by Schaalia_hyovaginalis_BSM_389_WT_23D.RAST.CDS.248.
- H+ [extracellular space] + Melibiose [extracellular space] <=> H+ [cytosol] + Melibiose [cytosol]. Melibiose transport in via symport, reversible, encoded by Schaalia_hyovaginalis_BSM_389_WT_23D.RAST.CDS.13 or Schaalia_hyovaginalis_BSM_389_WT_23D.RAST.CDS.751.
- ATP [cytosol] + H2O [cytosol] + L-methionyl-L-alanine [extracellular space] => ADP [cytosol] + H+ [cytosol] + L-methionyl-L-alanine [cytosol] + phosphate [cytosol]. L-methionyl-L-alanine transport via ABC system, encoded by Schaalia_hyovaginalis_BSM_389_WT_23D.RAST.CDS.65 or Schaalia_hyovaginalis_BSM_389_WT_23D.RAST.CDS.1064 or Schaalia_hyovaginalis_BSM_389_WT_23D.RAST.CDS.1063 or Schaalia_hyovaginalis_BSM_389_WT_23D.RAST.CDS.311 or Schaalia_hyovaginalis_BSM_389_WT_23D.RAST.CDS.1066.
- ATP [cytosol] + H2O [cytosol] + D-Methionine [extracellular space] => ADP [cytosol] + H+ [cytosol] + D-Methionine [cytosol] + phosphate [cytosol]. D-methionine transport via ABC system, encoded by Schaalia_hyovaginalis_BSM_389_WT_23D.RAST.CDS.273 and Schaalia_hyovaginalis_BSM_389_WT_23D.RAST.CDS.272.
- ATP [cytosol] + H2O [cytosol] + L-Methionine Sulfoxide [extracellular space] => ADP [cytosol] + H+ [cytosol] + L-Methionine Sulfoxide [cytosol] + phosphate [cytosol]. L-methionine S-oxide transport via ABC system, encoded by Schaalia_hyovaginalis_BSM_389_WT_23D.RAST.CDS.272 and Schaalia_hyovaginalis_BSM_389_WT_23D.RAST.CDS.273.
- ATP [cytosol] + H2O [cytosol] + L-methionine-R-sulfoxide [extracellular space] => ADP [cytosol] + H+ [cytosol] + L-methionine-R-sulfoxide [cytosol] + phosphate [cytosol]. L-methionine R-oxide transport via ABC system, encoded by Schaalia_hyovaginalis_BSM_389_WT_23D.RAST.CDS.273 and Schaalia_hyovaginalis_BSM_389_WT_23D.RAST.CDS.272.
- ATP [cytosol] + H2O [cytosol] + L-methionine [extracellular space] => ADP [cytosol] + H+ [cytosol] + L-methionine [cytosol] + phosphate [cytosol]. L-methionine transport via ABC system, encoded by Schaalia_hyovaginalis_BSM_389_WT_23D.RAST.CDS.273 and Schaalia_hyovaginalis_BSM_389_WT_23D.RAST.CDS.272.
- D-Mannitol [extracellular space] + Phosphoenolpyruvate [cytosol] => D-Mannitol 1-phosphate [cytosol] + Pyruvate [cytosol]. mannitol transport via PEP:Pyr PTS, encoded by Schaalia_hyovaginalis_BSM_389_WT_23D.RAST.CDS.248.
- ATP [cytosol] + H2O [cytosol] + Mn2+ [extracellular space] => ADP [cytosol] + H+ [cytosol] + Mn2+ [cytosol] + phosphate [cytosol]. manganese transport via ABC system (EC 3.6.3.35), encoded by Schaalia_hyovaginalis_BSM_389_WT_23D.RAST.CDS.230 and Schaalia_hyovaginalis_BSM_389_WT_23D.RAST.CDS.1598.
- H+ [extracellular space] + Mn2+ [extracellular space] => H+ [cytosol] + Mn2+ [cytosol]. manganese transport in via proton symport, encoded by Schaalia_hyovaginalis_BSM_389_WT_23D.RAST.CDS.1821.
- Nicotinate [extracellular space] => Nicotinate [cytosol]. Uptake of Nicotinic Acid, no gene assigned.
- H+ [extracellular space] + Sodium [cytosol] <=> H+ [cytosol] + Sodium [extracellular space]. Sodium Proton Antiporter (H:Na Is 1:1), encoded by Schaalia_hyovaginalis_BSM_389_WT_23D.RAST.CDS.988 or Schaalia_hyovaginalis_BSM_389_WT_23D.RAST.CDS.1287.
- Ammonium [extracellular space] <=> Ammonium [cytosol]. Transport of Ammonium ion (EC 3.2.1.18), no gene assigned.
- ATP [cytosol] + H2O [cytosol] + nickel [extracellular space] => ADP [cytosol] + H+ [cytosol] + nickel [cytosol] + phosphate [cytosol]. nickel transport via ABC system (EC 3.6.3.24), encoded by Schaalia_hyovaginalis_BSM_389_WT_23D.RAST.CDS.1015.
- H+ [extracellular space] + Nitrite [extracellular space] <=> H+ [cytosol] + Nitrite [cytosol]. nitrite transport in via proton symport, reversible, no gene assigned.
- ATP [cytosol] + H2O [cytosol] + Nitrate [extracellular space] => ADP [cytosol] + H+ [cytosol] + Nitrate [cytosol] + phosphate [cytosol]. nitrate transport via ABC system, no gene assigned.
- O2 [extracellular space] => O2 [cytosol]. O2 transport in via diffusion, no gene assigned.
- H+ [extracellular space] + octadecanoate (n-C18:0) [extracellular space] => H+ [cytosol] + octadecanoate (n-C18:0) [cytosol]. Octadecanoate transport via proton symport, no gene assigned.
- ATP [cytosol] + H2O [cytosol] + Lead [cytosol] => ADP [cytosol] + H+ [cytosol] + Lead [extracellular space] + phosphate [cytosol]. Lead (Pb+2) ABC transporter, encoded by Schaalia_hyovaginalis_BSM_389_WT_23D.RAST.CDS.529.
- H+ [extracellular space] + L-phenylalanine [extracellular space] <=> H+ [cytosol] + L-phenylalanine [cytosol]. L-phenylalanine reversible transport via proton symport, no gene assigned.
- ATP [cytosol] + H2O [cytosol] + phosphate [extracellular space] => ADP [cytosol] + H+ [cytosol] + 2 phosphate [cytosol]. phosphate transport via ABC system (EC 3.6.3.27), encoded by Schaalia_hyovaginalis_BSM_389_WT_23D.RAST.CDS.658 and Schaalia_hyovaginalis_BSM_389_WT_23D.RAST.CDS.660 and Schaalia_hyovaginalis_BSM_389_WT_23D.RAST.CDS.659 and Schaalia_hyovaginalis_BSM_389_WT_23D.RAST.CDS.661.
- H+ [extracellular space] + phosphate [extracellular space] <=> H+ [cytosol] + phosphate [cytosol]. Transport of Orthophosphate (EC 3.2.1.18), encoded by Schaalia_hyovaginalis_BSM_389_WT_23D.RAST.CDS.663.
- H+ [extracellular space] + (R)-Pantothenate [extracellular space] <=> H+ [cytosol] + (R)-Pantothenate [cytosol]. Pantothenate reversible transport via proton symport, no gene assigned.
- H+ [cytosol] + Diphosphate [cytosol] => H+ [extracellular space] + Diphosphate [extracellular space]. Diphosphate export via proton symport, encoded by Schaalia_hyovaginalis_BSM_389_WT_23D.RAST.CDS.663.
- ATP [cytosol] + H2O [cytosol] + L-proline [extracellular space] => ADP [cytosol] + H+ [cytosol] + phosphate [cytosol] + L-proline [cytosol]. L-proline transport via ABC system, encoded by Schaalia_hyovaginalis_BSM_389_WT_23D.RAST.CDS.305 or Schaalia_hyovaginalis_BSM_389_WT_23D.RAST.CDS.308 or Schaalia_hyovaginalis_BSM_389_WT_23D.RAST.CDS.306.
- Sodium [extracellular space] + L-proline [extracellular space] => Sodium [cytosol] + L-proline [cytosol]. Na+/Proline-L Symporter, encoded by Schaalia_hyovaginalis_BSM_389_WT_23D.RAST.CDS.347.
- ATP [cytosol] + H2O [cytosol] + Putrescine [extracellular space] => ADP [cytosol] + H+ [cytosol] + phosphate [cytosol] + Putrescine [cytosol]. Putrescine-ABC transport (EC 3.6.3.31), encoded by Schaalia_hyovaginalis_BSM_389_WT_23D.RAST.CDS.1707.
- H+ [extracellular space] + Riboflavin [extracellular space] <=> H+ [cytosol] + Riboflavin [cytosol]. riboflavin transport in via proton symport reversible, no gene assigned.
- Phosphoenolpyruvate [cytosol] + Salicin [extracellular space] => Pyruvate [cytosol] + Salicin 6-phosphate [cytosol]. salicin transport via PEP:Pyr PTS, encoded by Schaalia_hyovaginalis_BSM_389_WT_23D.RAST.CDS.1933 and Schaalia_hyovaginalis_BSM_389_WT_23D.RAST.CDS.1933 and Schaalia_hyovaginalis_BSM_389_WT_23D.RAST.CDS.1933 and Schaalia_hyovaginalis_BSM_389_WT_23D.RAST.CDS.248.
- Phosphoenolpyruvate [cytosol] + D-glucitol [extracellular space] => Pyruvate [cytosol] + D-Sorbitol 6-phosphate [cytosol]. D sorbitol transport via PEPPyr PTS, encoded by Schaalia_hyovaginalis_BSM_389_WT_23D.RAST.CDS.248.
- H+ [extracellular space] + L-serine [extracellular space] <=> H+ [cytosol] + L-serine [cytosol]. L-serine reversible transport via proton symport, encoded by Schaalia_hyovaginalis_BSM_389_WT_23D.RAST.CDS.513.
- ATP [cytosol] + H2O [cytosol] + Siroheme [extracellular space] => ADP [cytosol] + H+ [cytosol] + phosphate [cytosol] + Siroheme [cytosol]. Siroheme transport via ABC system, no gene assigned.
- H+ [extracellular space] + sulfate [extracellular space] <=> H+ [cytosol] + sulfate [cytosol]. sulfate transport in via proton symport, no gene assigned.
- ATP [cytosol] + H2O [cytosol] + Spermidine [extracellular space] => ADP [cytosol] + H+ [cytosol] + phosphate [cytosol] + Spermidine [cytosol]. spermidine transport via ABC system (EC 3.6.3.31), encoded by Schaalia_hyovaginalis_BSM_389_WT_23D.RAST.CDS.1707.
- ATP [cytosol] + H2O [cytosol] + Stachyose [extracellular space] => ADP [cytosol] + H+ [cytosol] + phosphate [cytosol] + Stachyose [cytosol]. stachyose transport via ABC system (import), no gene assigned.
- H+ [extracellular space] + Succinate [extracellular space] <=> H+ [cytosol] + Succinate [cytosol]. succinate transport via proton symport, no gene assigned.
- Phosphoenolpyruvate [cytosol] + Sucrose [extracellular space] => Pyruvate [cytosol] + Sucrose 6-phosphate [cytosol]. sucrose transport via PEP:Pyr PTS (EC 2.7.1.69), encoded by Schaalia_hyovaginalis_BSM_389_WT_23D.RAST.CDS.251 and Schaalia_hyovaginalis_BSM_389_WT_23D.RAST.CDS.248 and Schaalia_hyovaginalis_BSM_389_WT_23D.RAST.CDS.251.
- ATP [cytosol] + H2O [cytosol] + Thiamin [extracellular space] => ADP [cytosol] + H+ [cytosol] + phosphate [cytosol] + Thiamin [cytosol]. thiamine transport via ABC system, encoded by Schaalia_hyovaginalis_BSM_389_WT_23D.RAST.CDS.677 or (Schaalia_hyovaginalis_BSM_389_WT_23D.RAST.CDS.515 and Schaalia_hyovaginalis_BSM_389_WT_23D.RAST.CDS.833).
- H+ [cytosol] + Thiamin [extracellular space] <=> H+ [extracellular space] + Thiamin [cytosol]. Thiamine Transport in via Proton Antiport, encoded by Schaalia_hyovaginalis_BSM_389_WT_23D.RAST.CDS.1156.
- Phosphoenolpyruvate [cytosol] + Trehalose [extracellular space] => Pyruvate [cytosol] + alpha,alpha-Trehalose 6-phosphate [cytosol]. trehalose transport via PEP:Pyr PTS (EC 2.7.1.69), encoded by Schaalia_hyovaginalis_BSM_389_WT_23D.RAST.CDS.248.
- H+ [extracellular space] + L-tryptophan [extracellular space] <=> H+ [cytosol] + L-tryptophan [cytosol]. L-tryptophan reversible transport via proton symport, no gene assigned.
- H+ [extracellular space] + uracil [extracellular space] => H+ [cytosol] + uracil [cytosol]. uracil transport in via proton symport, encoded by Schaalia_hyovaginalis_BSM_389_WT_23D.RAST.CDS.1156 or Schaalia_hyovaginalis_BSM_389_WT_23D.RAST.CDS.302.
- H+ [extracellular space] + Xanthine [extracellular space] => H+ [cytosol] + Xanthine [cytosol]. xanthine transport in via proton symport, encoded by Schaalia_hyovaginalis_BSM_389_WT_23D.RAST.CDS.1053 or Schaalia_hyovaginalis_BSM_389_WT_23D.RAST.CDS.302.
- ATP [cytosol] + H2O [cytosol] + aldehydo-D-xylose [extracellular space] => ADP [cytosol] + H+ [cytosol] + phosphate [cytosol] + aldehydo-D-xylose [cytosol]. D-xylose transport via ABC system, no gene assigned.
- L-glutamate [extracellular space] + Sodium [extracellular space] => L-glutamate [cytosol] + Sodium [cytosol]. Major Facilitator (Mfs) Tcdb:2.A.18.6.3, encoded by Schaalia_hyovaginalis_BSM_389_WT_23D.RAST.CDS.945.
- Chloride [extracellular space] <=> Chloride [cytosol]. Major Facilitator(MFS) TCDB:2.A.1.14.6, no gene assigned.
- ATP [cytosol] + Cu2+ [extracellular space] + H2O [cytosol] => ADP [cytosol] + Cu2+ [cytosol] + H+ [cytosol] + phosphate [cytosol]. Copper transport via ABC system (EC 3.6.3.4), encoded by Schaalia_hyovaginalis_BSM_389_WT_23D.RAST.CDS.529.
- ATP [cytosol] + Cu2+ [cytosol] + H2O [cytosol] => ADP [cytosol] + Cu2+ [extracellular space] + H+ [cytosol] + phosphate [cytosol]. Copper export via ATPase (EC 3.6.3, 3.6.3.4), encoded by Schaalia_hyovaginalis_BSM_389_WT_23D.RAST.CDS.529.
- ATP [cytosol] + H2O [cytosol] + magnesium [extracellular space] => ADP [cytosol] + H+ [cytosol] + magnesium [cytosol] + phosphate [cytosol]. magnesium transport via ABC system (EC 3.6.3.2), no gene assigned.
- magnesium [cytosol] <=> magnesium [extracellular space]. magnesium transport in/out via permease (no H+), encoded by Schaalia_hyovaginalis_BSM_389_WT_23D.RAST.CDS.1637.
- ATP [cytosol] + H2O [cytosol] + D-ribose [cytosol] => ADP [cytosol] + H+ [cytosol] + phosphate [cytosol] + D-ribose [extracellular space]. D-ribose transport out via ABC system, encoded by (Schaalia_hyovaginalis_BSM_389_WT_23D.RAST.CDS.924 or Schaalia_hyovaginalis_BSM_389_WT_23D.RAST.CDS.34) and (Schaalia_hyovaginalis_BSM_389_WT_23D.RAST.CDS.35 or Schaalia_hyovaginalis_BSM_389_WT_23D.RAST.CDS.464).
- ATP [cytosol] + H2O [cytosol] + D-ribose [extracellular space] => ADP [cytosol] + H+ [cytosol] + phosphate [cytosol] + D-ribose [cytosol]. D-ribose transport via ABC system (EC 3.6.3.17), encoded by (Schaalia_hyovaginalis_BSM_389_WT_23D.RAST.CDS.34 or Schaalia_hyovaginalis_BSM_389_WT_23D.RAST.CDS.924) and (Schaalia_hyovaginalis_BSM_389_WT_23D.RAST.CDS.35 or Schaalia_hyovaginalis_BSM_389_WT_23D.RAST.CDS.464).

Genes: Schaalia_hyovaginalis_BSM_389_WT_23D.RAST.CDS.248, Schaalia_hyovaginalis_BSM_389_WT_23D.RAST.CDS.65, Schaalia_hyovaginalis_BSM_389_WT_23D.RAST.CDS.1064, Schaalia_hyovaginalis_BSM_389_WT_23D.RAST.CDS.1063, Schaalia_hyovaginalis_BSM_389_WT_23D.RAST.CDS.311, Schaalia_hyovaginalis_BSM_389_WT_23D.RAST.CDS.1066, Schaalia_hyovaginalis_BSM_389_WT_23D.RAST.CDS.6, Schaalia_hyovaginalis_BSM_389_WT_23D.RAST.CDS.1153, Schaalia_hyovaginalis_BSM_389_WT_23D.RAST.CDS.1156, Schaalia_hyovaginalis_BSM_389_WT_23D.RAST.CDS.1933, Schaalia_hyovaginalis_BSM_389_WT_23D.RAST.CDS.1825, Schaalia_hyovaginalis_BSM_389_WT_23D.RAST.CDS.200, Schaalia_hyovaginalis_BSM_389_WT_23D.RAST.CDS.476, Schaalia_hyovaginalis_BSM_389_WT_23D.RAST.CDS.1826, Schaalia_hyovaginalis_BSM_389_WT_23D.RAST.CDS.1129, Schaalia_hyovaginalis_BSM_389_WT_23D.RAST.CDS.1054, Schaalia_hyovaginalis_BSM_389_WT_23D.RAST.CDS.1055, Schaalia_hyovaginalis_BSM_389_WT_23D.RAST.CDS.1127, Schaalia_hyovaginalis_BSM_389_WT_23D.RAST.CDS.1133, Schaalia_hyovaginalis_BSM_389_WT_23D.RAST.CDS.1128, Schaalia_hyovaginalis_BSM_389_WT_23D.RAST.CDS.1056, Schaalia_hyovaginalis_BSM_389_WT_23D.RAST.CDS.266, Schaalia_hyovaginalis_BSM_389_WT_23D.RAST.CDS.529, Schaalia_hyovaginalis_BSM_389_WT_23D.RAST.CDS.970, Schaalia_hyovaginalis_BSM_389_WT_23D.RAST.CDS.309, Schaalia_hyovaginalis_BSM_389_WT_23D.RAST.CDS.1637, Schaalia_hyovaginalis_BSM_389_WT_23D.RAST.CDS.513, Schaalia_hyovaginalis_BSM_389_WT_23D.RAST.CDS.464, Schaalia_hyovaginalis_BSM_389_WT_23D.RAST.CDS.35, Schaalia_hyovaginalis_BSM_389_WT_23D.RAST.CDS.34, Schaalia_hyovaginalis_BSM_389_WT_23D.RAST.CDS.924, Schaalia_hyovaginalis_BSM_389_WT_23D.RAST.CDS.137, Schaalia_hyovaginalis_BSM_389_WT_23D.RAST.CDS.1172, Schaalia_hyovaginalis_BSM_389_WT_23D.RAST.CDS.945, Schaalia_hyovaginalis_BSM_389_WT_23D.RAST.CDS.305, Schaalia_hyovaginalis_BSM_389_WT_23D.RAST.CDS.308, Schaalia_hyovaginalis_BSM_389_WT_23D.RAST.CDS.307, Schaalia_hyovaginalis_BSM_389_WT_23D.RAST.CDS.744, Schaalia_hyovaginalis_BSM_389_WT_23D.RAST.CDS.1013, Schaalia_hyovaginalis_BSM_389_WT_23D.RAST.CDS.780, Schaalia_hyovaginalis_BSM_389_WT_23D.RAST.CDS.788, Schaalia_hyovaginalis_BSM_389_WT_23D.RAST.CDS.495, Schaalia_hyovaginalis_BSM_389_WT_23D.RAST.CDS.106, Schaalia_hyovaginalis_BSM_389_WT_23D.RAST.CDS.107, Schaalia_hyovaginalis_BSM_389_WT_23D.RAST.CDS.1895, Schaalia_hyovaginalis_BSM_389_WT_23D.RAST.CDS.1894, Schaalia_hyovaginalis_BSM_389_WT_23D.RAST.CDS.152, Schaalia_hyovaginalis_BSM_389_WT_23D.RAST.CDS.475, Schaalia_hyovaginalis_BSM_389_WT_23D.RAST.CDS.13, Schaalia_hyovaginalis_BSM_389_WT_23D.RAST.CDS.751, Schaalia_hyovaginalis_BSM_389_WT_23D.RAST.CDS.273, Schaalia_hyovaginalis_BSM_389_WT_23D.RAST.CDS.272, Schaalia_hyovaginalis_BSM_389_WT_23D.RAST.CDS.230, Schaalia_hyovaginalis_BSM_389_WT_23D.RAST.CDS.1598, Schaalia_hyovaginalis_BSM_389_WT_23D.RAST.CDS.1821, Schaalia_hyovaginalis_BSM_389_WT_23D.RAST.CDS.988, Schaalia_hyovaginalis_BSM_389_WT_23D.RAST.CDS.1287, Schaalia_hyovaginalis_BSM_389_WT_23D.RAST.CDS.1015, Schaalia_hyovaginalis_BSM_389_WT_23D.RAST.CDS.658, Schaalia_hyovaginalis_BSM_389_WT_23D.RAST.CDS.660, Schaalia_hyovaginalis_BSM_389_WT_23D.RAST.CDS.659, Schaalia_hyovaginalis_BSM_389_WT_23D.RAST.CDS.661, Schaalia_hyovaginalis_BSM_389_WT_23D.RAST.CDS.663, Schaalia_hyovaginalis_BSM_389_WT_23D.RAST.CDS.306, Schaalia_hyovaginalis_BSM_389_WT_23D.RAST.CDS.347, Schaalia_hyovaginalis_BSM_389_WT_23D.RAST.CDS.1707, Schaalia_hyovaginalis_BSM_389_WT_23D.RAST.CDS.251, Schaalia_hyovaginalis_BSM_389_WT_23D.RAST.CDS.677, Schaalia_hyovaginalis_BSM_389_WT_23D.RAST.CDS.515, Schaalia_hyovaginalis_BSM_389_WT_23D.RAST.CDS.833, Schaalia_hyovaginalis_BSM_389_WT_23D.RAST.CDS.302, Schaalia_hyovaginalis_BSM_389_WT_23D.RAST.CDS.1053, Schaalia_hyovaginalis_BSM_389_WT_23D.RAST.CDS.1845, Schaalia_hyovaginalis_BSM_389_WT_23D.RAST.CDS.1597, Schaalia_hyovaginalis_BSM_389_WT_23D.RAST.CDS.1847, Schaalia_hyovaginalis_BSM_389_WT_23D.RAST.CDS.227, Schaalia_hyovaginalis_BSM_389_WT_23D.RAST.CDS.1846